# Cellular respiration > oxidative phosphorylation > cytochrome c oxidase complex > accessory assembly components > component COX16

Organism: Utricularia gibba
Source: MapMan bin assignment (PLAZA 5.0)

Genes assigned to this bin (1):
- unitig_37.g12308

Identifier: 2.4.5.2.4
Parent bin: Cellular respiration > oxidative phosphorylation > cytochrome c oxidase complex > accessory assembly components
